Path2Models BMID000000140306: Citrate cycle (TCA cycle)
Organism: Paenibacillus terrae (strain HPL-003)
25 reactions and 31 genes.
The model assigns no subsystems; reactions are grouped by the KEGG pathway of their KEGG reaction, so a group may be only a fragment of its pathway. Arrows are two-way because the pipeline did not curate directions.

1. oxalosuccinate carboxy-lyase (2-oxoglutarate-forming) (MNXR5404_i), EC 1.1.1.41, 1.1.1.42, 4.1.1.-
   H(+) + oxalatosuccinate(3-) <=> CO(2) + 2-oxoglutarate  (intracellular)
   Genes: HPL003_16230

2. R00621 (MNXR59171_i), EC 1.2.4.2
   2 H(+) + 2-oxoglutarate + Thiamine diphosphate <=> CO(2) + 3-Carboxy-1-hydroxypropyl-ThPP  (intracellular)
   Genes: HPL003_15375 or HPL003_15380 or HPL003_20290 or HPL003_23830

3. R03316 (MNXR59473_i), EC 1.2.4.2
   [Dihydrolipoyllysine-residue succinyltransferase] S-succinyldihydrolipoyllysine + Thiamine diphosphate <=> 3-Carboxy-1-hydroxypropyl-ThPP + Enzyme N6-(lipoyl)lysine  (intracellular)
   Genes: HPL003_15375 or HPL003_15380 or HPL003_20290 or HPL003_23830

4. R03270 (MNXR59470_i), EC 1.2.4.1
   H(+) + [Dihydrolipoyllysine-residue acetyltransferase] S-acetyldihydrolipoyllysine + Thiamine diphosphate <=> 2-Hydroxyethyl-ThPP + Enzyme N6-(lipoyl)lysine  (intracellular)
   Genes: HPL003_20275 or HPL003_20280 or HPL003_20285 or HPL003_20290 or HPL003_23830 or HPL003_23690 or HPL003_23695

5. pyruvate:thiamin diphosphate acetaldehydetransferase (decarboxylating) (MNXR59103_i), EC 1.2.4.1, 2.2.1.6, 4.1.1.1
   H(+) + H(+) + pyruvate + Thiamine diphosphate <=> CO(2) + 2-Hydroxyethyl-ThPP  (intracellular)
   Genes: HPL003_20275 or HPL003_20280 or HPL003_15480 or HPL003_15485 or HPL003_19095 or HPL003_20285 or HPL003_20290 or HPL003_23830 or HPL003_23690 or HPL003_23695

6. pyruvate:ferredoxin 2-oxidoreductase (CoA-acetylating) (MNXR56605_i), EC 1.2.7.-, 1.2.7.1
   H(+) + CO(2) + reduced ferredoxin + acetyl-CoA(4-) <=> CoA + oxidized ferredoxin + pyruvate  (intracellular)
   Genes: HPL003_23690 or HPL003_23695 or HPL003_20275 or HPL003_20280 or HPL003_20285 or HPL003_20290 or HPL003_23830 or HPL003_24225

7. 2-oxoglutarate:ferredoxin oxidoreductase (decarboxylating) (MNXR3972_i), EC 1.2.7.3
   2 H(+) + CO(2) + 2 reduced ferredoxin + succinyl-CoA(5-) <=> CoA + 2 oxidized ferredoxin + 2-oxoglutarate  (intracellular)
   Genes: HPL003_15375 or HPL003_15380 or HPL003_20290 or HPL003_23830

8. Isocitrate:NAD+ oxidoreductase (decarboxylating) (MNXR31728_i), EC 1.1.1.286, 1.1.1.41
   NAD(+) + isocitrate(3-) <=> NADH(2-) + CO(2) + 2-oxoglutarate  (intracellular)
   Genes: HPL003_16230

9. ATP:oxaloacetate carboxy-lyase (transphosphorylating;phosphoenolpyruvate-forming) (MNXR4383_i), EC 4.1.1.49
   CO(2) + ADP + phosphoenolpyruvate <=> ATP + oxaloacetate  (intracellular)
   Genes: HPL003_03675

10. acetyl-CoA:oxaloacetate C-acetyltransferase (thioester-hydrolysing) (MNXR1298_i), EC 2.3.3.1, 2.3.3.3, 4.1.3.7
   H2O + acetyl-CoA(4-) + oxaloacetate <=> H(+) + CoA + citrate  (intracellular)
   Genes: HPL003_16225 or HPL003_27830 or HPL003_27835 or HPL003_27840

11. citrate hydro-lyase (cis-aconitate-forming) (MNXR443_i), EC 4.2.1.3, 4.2.1.4
   H2O + cis-aconitate(3-) <=> citrate  (intracellular)
   Genes: HPL003_11540

12. acetyl-CoA:oxaloacetate C-acetyltransferase [(pro-S)-carboxymethyl-forming, ADP-phosphorylating] (MNXR389_i), EC 2.3.3.8, 4.1.3.6
   CoA + citrate + ATP <=> acetyl-CoA(4-) + oxaloacetate + ADP + phosphate  (intracellular)
   Genes: HPL003_16225 or HPL003_27830 or HPL003_27835 or HPL003_27840

13. acetyl-CoA:enzyme N6-(dihydrolipoyl)lysine S-acetyltransferase (MNXR15075_i), EC 2.3.1.12
   dihydrolipoylprotein + acetyl-CoA(4-) <=> CoA + [Dihydrolipoyllysine-residue acetyltransferase] S-acetyldihydrolipoyllysine  (intracellular)
   Genes: HPL003_20285 or HPL003_20275 or HPL003_20280 or HPL003_20290 or HPL003_23830 or HPL003_23690 or HPL003_23695

14. (S)-malate:NAD+ oxidoreductase (MNXR3464_i), EC 1.1.1.299, 1.1.1.37, 1.1.1.38
   H(+) + NADH(2-) + oxaloacetate <=> NAD(+) + (S)-malate  (intracellular)
   Genes: HPL003_16235

15. (S)-malate hydro-lyase (fumarate-forming) (MNXR2338_i), EC 4.2.1.2
   H2O + fumarate(2-) <=> (S)-malate  (intracellular)
   Genes: HPL003_20785

16. enzyme N6-(dihydrolipoyl)lysine:NAD+ oxidoreductase (MNXR60456_i), EC 1.8.1.4
   H(+) + NADH(2-) + Enzyme N6-(lipoyl)lysine <=> dihydrolipoylprotein + NAD(+)  (intracellular)
   Genes: HPL003_20290 or HPL003_23830 or HPL003_15375 or HPL003_15380 or HPL003_23815 or HPL003_23820 or HPL003_23825 or HPL003_20275 or HPL003_20280 or HPL003_20285 or HPL003_23690 or HPL003_23695

17. succinyl-CoA:enzyme N6-(dihydrolipoyl)lysine S-succinyltransferase (MNXR15076_i), EC 2.3.1.61
   dihydrolipoylprotein + succinyl-CoA(5-) <=> CoA + [Dihydrolipoyllysine-residue succinyltransferase] S-succinyldihydrolipoyllysine  (intracellular)
   Genes: HPL003_15380 or HPL003_15375 or HPL003_20290 or HPL003_23830

18. GTP:oxaloacetate carboxy-lyase (adding GTP;phosphoenolpyruvate-forming) (MNXR55831_i), EC 4.1.1.32
   H(+) + oxaloacetate + GTP <=> CO(2) + GDP(2-) + phosphoenolpyruvate  (intracellular)
   Genes: HPL003_03675

19. ITP:oxaloacetate carboxy-lyase (adding ITP; phosphoenolpyruvate-forming) (MNXR57656_i), EC 4.1.1.32, 4.1.1.49
   H(+) + CO(2) + phosphoenolpyruvate + IDP <=> ITP(3-) + oxaloacetate  (intracellular)
   Genes: HPL003_03675

20. Succinate:CoA ligase (IDP-forming) (MNXR59181_i), EC 6.2.1.4
   H(+) + phosphate + IDP + succinyl-CoA(5-) <=> CoA + succinate(2-) + ITP(3-)  (intracellular)
   Genes: HPL003_18080 or HPL003_18085

21. Succinate:CoA ligase (ADP-forming) (MNXR4958_i), EC 6.2.1.4, 6.2.1.5
   ADP + phosphate + succinyl-CoA(5-) <=> CoA + succinate(2-) + ATP  (intracellular)
   Genes: HPL003_18080 or HPL003_18085

22. Succinate:CoA ligase (GDP-forming) (MNXR55927_i), EC 6.2.1.4
   H(+) + CoA + succinate(2-) + GTP <=> GDP(2-) + phosphate + succinyl-CoA(5-)  (intracellular)
   Genes: HPL003_18080 or HPL003_18085

23. Succinate:ubiquinone oxidoreductase (MNXR35686_i), EC 1.3.5.1
   succinate(2-) + Ubiquinone <=> Ubiquinol + fumarate(2-)  (intracellular)
   Genes: HPL003_01275 or HPL003_01280 or HPL003_01285 or HPL003_01965

24. Isocitrate:NADP+ oxidoreductase (MNXR35657_i), EC 1.1.1.42
   H(+) + oxalatosuccinate(3-) + NADPH <=> NADP(+) + isocitrate(3-)  (intracellular)
   Genes: HPL003_16230

25. isocitrate hydro-lyase (cis-aconitate-forming) (MNXR30609_i), EC 4.2.1.3
   H2O + cis-aconitate(3-) <=> isocitrate(3-)  (intracellular)
   Genes: HPL003_11540